Mismatch repair - Amedibacterium intestinale JCM 30884
KEGG pathway aarg03430
Organism: Amedibacterium intestinale JCM 30884 (Prokaryotes > Bacteria > other Bacillota > Amedibacterium)
Genes are placed on KEGG's reference pathway by orthology. The organism may not use every step.
Class: Genetic Information Processing > Replication and repair

DNA mismatch repair (MMR) is a highly conserved biological pathway that plays a key role in maintaining genomic stability. MMR corrects DNA mismatches generated during DNA replication, thereby preventing mutations from becoming permanent in dividing cells. MMR also suppresses homologous recombination and was recently shown to play a role in DNA damage signaling. Defects in MMR are associated with genome-wide instability, predisposition to certain types of cancer including HNPCC, resistance to certain chemotherapeutic agents, and abnormalities in meiosis and sterility in mammalian systems. The Escherichia coli MMR pathway has been extensively studied and is well characterized. In E. coli, the mismatch-activated MutS-MutL-ATP complex licenses MutH to incise the nearest unmethylated GATC sequence. UvrD and an exonuclease generate a gap. This gap is filled by pol III and DNA ligase. The GATC sites are then methylated by Dam. Several human MMR proteins have been identified based on their homology to E. coli MMR proteins. These include human homologs of MutS and MutL. Although E. coli MutS and MutL proteins are homodimers, human MutS and MutL homologs are heterodimers. The role of hemimethylated dGATC sites as a signal for strand discrimination is not conserved from E. coli to human. Human MMR is presumed to be nick-directed in vivo, and is thought to discriminate daughter and template strands using a strand-specific nick.

## Genes
- Aargi30884_00380: DNA helicase [K03657; EC 5.6.2.4]
- Aargi30884_01590: hypothetical protein [K03111]
- Aargi30884_03340: hypothetical protein [K03111]
- holA (Aargi30884_03830): DNA polymerase III subunit delta [K02340; EC 2.7.7.7]
- dnaE (Aargi30884_03910): DNA polymerase III subunit alpha [K02337; EC 2.7.7.7]
- Aargi30884_04050: hypothetical protein [K07462; EC 3.1.-.-]
- Aargi30884_04270: hypothetical protein [K02342; EC 2.7.7.7]
- pcrA_1 (Aargi30884_05230): ATP-dependent DNA helicase PcrA [K03657; EC 5.6.2.4]
- Aargi30884_05330: exodeoxyribonuclease VII small subunit [K03602; EC 3.1.11.6]
- xseA (Aargi30884_05340): exodeoxyribonuclease 7 large subunit [K03601; EC 3.1.11.6]
- Aargi30884_07180: hypothetical protein [K03111]
- mutS2 (Aargi30884_09210): endonuclease MutS2 [K07456]
- polC (Aargi30884_11090): DNA polymerase III PolC-type [K03763; EC 2.7.7.7]
- Aargi30884_15430: hypothetical protein [K03111]
- Aargi30884_15660: hypothetical protein [K03111]
- Aargi30884_16140: DNA methyltransferase [K06223; EC 2.1.1.72]
- Aargi30884_16820: single-stranded DNA-binding protein [K03111]
- Aargi30884_21280: hypothetical protein [K02341; EC 2.7.7.7]
- mutL (Aargi30884_21330): DNA mismatch repair protein MutL [K03572]
- mutS (Aargi30884_21340): DNA mismatch repair protein MutS [K03555]
- Aargi30884_21470: DNA polymerase III subunit gamma/tau [K02343; EC 2.7.7.7]
- Aargi30884_21540: DNA polymerase III subunit beta [K02338; EC 2.7.7.7]
- pcrA_2 (Aargi30884_26360): DNA helicase [K03657; EC 5.6.2.4]
- ligA (Aargi30884_26370): DNA ligase [K01972; EC 6.5.1.2]
- Aargi30884_26460: hypothetical protein [K03657; EC 5.6.2.4]
